Organism: Musicola paradisiaca Ech703, genome GCF_000023545.1 (Gammaproteobacteria); 3 of 24 orthologous groups of one pathway present.

- CysG, Uroporphyrinogen-III C-methyltransferase (COG0007; EC 2.1.1.107): DD703_RS04305 (WP_012764489.1, 472 aa), DD703_RS12410 (WP_015854177.1, 272 aa)
  uroporphyrinogen III + 2 S-adenosyl-L-methionine = precorrin-2 + 2 S-adenosyl-L-homocysteine + H(+)
- CobL, Precorrin-6B methylase 2 (COG2242; EC 2.1.1.132): DD703_RS20120 (WP_015855667.1, 351 aa)
  precorrin-6B + 2 S-adenosyl-L-methionine = precorrin-8X + 2 S-adenosyl-L-homocysteine + CO2 + 3 H(+)
- BtuR, ATP:corrinoid adenosyltransferase (COG2109; EC 2.5.1.17): DD703_RS09620 (WP_012765535.1, 196 aa)
  (1) 2 cob(II)alamin + reduced [electron-transfer flavoprotein] + 2 ATP = 2 adenosylcob(III)alamin + 2 triphosphate + oxidized [electron-transfer flavoprotein] + 3 H(+). (2) 2 cob(II)yrinate a,c diamide + reduced [electron-transfer flavoprotein] + 2 ATP = 2 adenosylcob(III)yrinate a,c-diamide + 2 triphosphate + oxidized [electron-transfer flavoprotein] + 3 H(+)
Not found in this genome: CobF (COG2243), CobJ (COG1010), CobM (COG2875), CobK (COG2099), CobL (COG2241), CobH (COG2082), CobB (COG1797), CobN (COG1429), CobT2 (COG4547), PduO (COG2096), CobQ (COG1492), CbiB (COG1270), CobY (COG2266), CobU (COG2087), CobS (COG0368), CbiK (COG4822), SirB (COG2138), CbiG (COG2073), CbiD (COG1903), CobT (COG2038), CbiZ (COG1865)

Pathway or system: Cobalamine/B12 biosynthesis.
